Organism: Paenibacillus algicola. Proteins placed by automatic annotation (unreviewed entries).

Member: ribonucleoside-diphosphate reductase (EC 1.17.4.1). Genes: E6C60_0494 (A0A4P8XFK7), E6C60_0492 (A0A4P8XG01)
  a 2'-deoxyribonucleoside 5'-diphosphate + [thioredoxin]-disulfide + H2O = a ribonucleoside 5'-diphosphate + [thioredoxin]-dithiol [RHEA:23252]

Pathway: DNA replication (genetic information processing) in Paenibacillus algicola.
